Organism: Aquilegia oxysepala
Source: MapMan bin assignment (PLAZA 5.0)

Genes assigned to this bin (1):
- Aqoxy7G01120

MapMan bin: Cytoskeleton organisation > plastid movement > actin stability co-factor (PMIR)
Identifier: 20.5.5
Parent bin: Cytoskeleton organisation > plastid movement
